Rgs7bp
Organism: Rattus norvegicus (translated from human by orthology)
Evidence: text mining, prediction, high-throughput screens or automatic expansion of pathway diagrams; not curated as such by hand
Identifier: Q5FVH8
Protein name: Regulator of G protein signaling 7-binding protein

Text-mined or predicted regulation:
1. Transcription factors without a cited paper, each regulates transcription of Rgs7bp: A0A8I5ZMQ8, Egr1, Esr1, Foxa1, Gata2, Gata3 [PAZAR, DoRothEA confidence D]